# Cobalamin transport and metabolism - Pogoniulus pusillus (red-fronted tinkerbird)
KEGG pathway ppus04980
Organism: Pogoniulus pusillus (red-fronted tinkerbird) (Eukaryotes > Animals > Birds > other Telluraves)
Projected from a reference pathway through KEGG orthologs, so not all of it need apply to this organism.
Only part of this genome's gene assignments is listed here.
Class: Organismal Systems > Digestive system

Interactions and regulation (reference wiring, genes placed by orthology):
* Key: -> activation, -| inhibition, => induced expression, =| repressed expression, --- binding, -+- dissociation, ..> indirect effect, -/- lost interaction, ... state change.
* ZNF143 --- 135173930 [HCFC1]
* ZNF143 is linked to THAP11 (relation type not given)
* 135173930 [HCFC1] => MMACHC
* MMAB -> Cob(II)alamin (binding/association)
* Cobamide coenzyme -> MMUT
* Cobamide coenzyme --- MMAA
* MMAA --- MMUT
* TCN2 --- Cyanocobalamin/Methylcobalamin/Cobamide coenzyme
* TCN2 -+- Cyanocobalamin/Methylcobalamin/Cobamide coenzyme
* Hydroxocobalamin/Cyanocobalamin/Methylcobalamin -> MMACHC (binding/association)
* Cob(II)alamin --- MMADHC
* Cob(II)alamin -> MMADHC (binding/association)
* MMADHC ... Cob(II)alamin

Genes:
* MTR (135183519): 5-methyltetrahydrofolate--homocysteine methyltransferase [K00548; EC 2.1.1.13]
* MMAB (135188787): cob(I)alamin adenosyltransferase [K00798; EC 2.5.1.17]
* MMUT (135176645): methylmalonyl-CoA mutase [K01847; EC 5.4.99.2]
* ABCD4 (135178571): ATP-binding cassette, subfamily D (ALD), member 4 [K05678; EC 7.6.2.8]
* MMAA (135178552): GTPase [K07588; EC 3.6.5.-]
* PRDX1 (135177541): peroxiredoxin 1 [K13279; EC 1.11.1.24]
* LMBRD1 (135186477): LMBR1 domain-containing protein 1 [K14617]
* MMACHC (135177544): cyanocobalamin reductase (cyanide-eliminating) / alkylcobalamin dealkylase [K14618; EC 1.16.1.6, 2.5.1.151]
* TCN2 (135188598): transcobalamin-2 [K14619]
* 135173930: host cell factor 1 [K14966]
* ZNF143 (135186190): zinc finger protein 143/76 [K20828]
* THAP11 (135184667): THAP domain-containing protein 11 [K23211]
* MMADHC (135181610): cobalamin trafficking protein CblD [K26006]
